One subsystem of ecHumanGEM_batch (ecModels, model), a genome-scale metabolic model of Homo sapiens: 311 reactions and 7 genes (part 2 of 2).

167. (reversible) (No1)
   1.4172e-07 prot_P50416 + pmet_HMR_2915_REV → CoA + hexacosanoylcarnitine  (cytosol)
   Genes: CPT1A

168. (reversible) (No2)
   1.4172e-07 prot_Q8TCG5 + pmet_HMR_2915_REV → CoA + hexacosanoylcarnitine  (cytosol)
   Genes: CPT1C

169. (reversible) (No3)
   1.4172e-07 prot_Q92523 + pmet_HMR_2915_REV → CoA + hexacosanoylcarnitine  (cytosol)
   Genes: CPT1B

170. HMR_2919
   hexacosenoylcarnitine [endoplasmic reticulum] + L-carnitine [cytosol] → hexacosenoylcarnitine [cytosol] + L-carnitine [endoplasmic reticulum]
   Genes: SLC22A5

171. (reversible)
   hexacosenoylcarnitine [cytosol] + L-carnitine [endoplasmic reticulum] → hexacosenoylcarnitine [endoplasmic reticulum] + L-carnitine [cytosol]
   Genes: SLC22A5

172. (No1)
   CoA [endoplasmic reticulum] + hexacosenoylcarnitine [endoplasmic reticulum] + 7.215e-06 prot_P43155 [cytosol] → hexacosenoyl-CoA [endoplasmic reticulum] + L-carnitine [endoplasmic reticulum]
   Genes: CRAT

173. (reversible) (No1)
   hexacosenoyl-CoA [endoplasmic reticulum] + L-carnitine [endoplasmic reticulum] + 7.215e-06 prot_P43155 [cytosol] → CoA [endoplasmic reticulum] + hexacosenoylcarnitine [endoplasmic reticulum]
   Genes: CRAT

174. (No1)
   (9E)-tetradecenoyl-CoA [endoplasmic reticulum] + L-carnitine [endoplasmic reticulum] + 7.215e-06 prot_P43155 [cytosol] → CoA [endoplasmic reticulum] + tetradecenoylcarnitine(5) [endoplasmic reticulum]
   Genes: CRAT

175. (reversible) (No1)
   CoA [endoplasmic reticulum] + tetradecenoylcarnitine(5) [endoplasmic reticulum] + 7.215e-06 prot_P43155 [cytosol] → (9E)-tetradecenoyl-CoA [endoplasmic reticulum] + L-carnitine [endoplasmic reticulum]
   Genes: CRAT

176. (No1)
   (7Z)-tetradecenoyl-CoA [endoplasmic reticulum] + L-carnitine [endoplasmic reticulum] + 7.215e-06 prot_P43155 [cytosol] → CoA [endoplasmic reticulum] + tetradecenoylcarnitine(7) [endoplasmic reticulum]
   Genes: CRAT

177. (reversible) (No1)
   CoA [endoplasmic reticulum] + tetradecenoylcarnitine(7) [endoplasmic reticulum] + 7.215e-06 prot_P43155 [cytosol] → (7Z)-tetradecenoyl-CoA [endoplasmic reticulum] + L-carnitine [endoplasmic reticulum]
   Genes: CRAT

178. (No1)
   5-tetradecenoyl-CoA [endoplasmic reticulum] + L-carnitine [endoplasmic reticulum] + 7.215e-06 prot_P43155 [cytosol] → CoA [endoplasmic reticulum] + tetradecenoylcarnitine(9) [endoplasmic reticulum]
   Genes: CRAT

179. (reversible) (No1)
   CoA [endoplasmic reticulum] + tetradecenoylcarnitine(9) [endoplasmic reticulum] + 7.215e-06 prot_P43155 [cytosol] → 5-tetradecenoyl-CoA [endoplasmic reticulum] + L-carnitine [endoplasmic reticulum]
   Genes: CRAT

180. (No1)
   (13Z)-octadecenoyl-CoA [endoplasmic reticulum] + L-carnitine [endoplasmic reticulum] + 7.215e-06 prot_P43155 [cytosol] → CoA [endoplasmic reticulum] + octadecenoylcarnitine(5) [endoplasmic reticulum]
   Genes: CRAT

181. (reversible) (No1)
   CoA [endoplasmic reticulum] + octadecenoylcarnitine(5) [endoplasmic reticulum] + 7.215e-06 prot_P43155 [cytosol] → (13Z)-octadecenoyl-CoA [endoplasmic reticulum] + L-carnitine [endoplasmic reticulum]
   Genes: CRAT

182. (No1)
   (7Z)-octadecenoyl-CoA [endoplasmic reticulum] + L-carnitine [endoplasmic reticulum] + 7.215e-06 prot_P43155 [cytosol] → CoA [endoplasmic reticulum] + octadecenoylcarnitine(11) [endoplasmic reticulum]
   Genes: CRAT

183. (reversible) (No1)
   CoA [endoplasmic reticulum] + octadecenoylcarnitine(11) [endoplasmic reticulum] + 7.215e-06 prot_P43155 [cytosol] → (7Z)-octadecenoyl-CoA [endoplasmic reticulum] + L-carnitine [endoplasmic reticulum]
   Genes: CRAT

184. (No1)
   9-eicosenoyl-CoA [endoplasmic reticulum] + L-carnitine [endoplasmic reticulum] + 7.215e-06 prot_P43155 [cytosol] → CoA [endoplasmic reticulum] + eicosenoylcarnitine(11) [endoplasmic reticulum]
   Genes: CRAT

185. (reversible) (No1)
   CoA [endoplasmic reticulum] + eicosenoylcarnitine(11) [endoplasmic reticulum] + 7.215e-06 prot_P43155 [cytosol] → 9-eicosenoyl-CoA [endoplasmic reticulum] + L-carnitine [endoplasmic reticulum]
   Genes: CRAT

186. (No1)
   (13Z)-eicosenoyl-CoA [endoplasmic reticulum] + L-carnitine [endoplasmic reticulum] + 7.215e-06 prot_P43155 [cytosol] → CoA [endoplasmic reticulum] + eicosenoylcarnitine(7) [endoplasmic reticulum]
   Genes: CRAT

187. (reversible) (No1)
   CoA [endoplasmic reticulum] + eicosenoylcarnitine(7) [endoplasmic reticulum] + 7.215e-06 prot_P43155 [cytosol] → (13Z)-eicosenoyl-CoA [endoplasmic reticulum] + L-carnitine [endoplasmic reticulum]
   Genes: CRAT

188. (No1)
   (8Z,11Z)-eicosadienoyl-CoA [endoplasmic reticulum] + L-carnitine [endoplasmic reticulum] + 7.215e-06 prot_P43155 [cytosol] → (8Z,11Z)-eicosadienoylcarnitine [endoplasmic reticulum] + CoA [endoplasmic reticulum]
   Genes: CRAT

189. (reversible) (No1)
   (8Z,11Z)-eicosadienoylcarnitine [endoplasmic reticulum] + CoA [endoplasmic reticulum] + 7.215e-06 prot_P43155 [cytosol] → (8Z,11Z)-eicosadienoyl-CoA [endoplasmic reticulum] + L-carnitine [endoplasmic reticulum]
   Genes: CRAT

190. (No1)
   (5Z,8Z,11Z)-eicosatrienoyl-CoA [endoplasmic reticulum] + L-carnitine [endoplasmic reticulum] + 7.215e-06 prot_P43155 [cytosol] → (5Z,8Z,11Z)-eicosatrienoylcarnitine [endoplasmic reticulum] + CoA [endoplasmic reticulum]
   Genes: CRAT

191. (reversible) (No1)
   (5Z,8Z,11Z)-eicosatrienoylcarnitine [endoplasmic reticulum] + CoA [endoplasmic reticulum] + 7.215e-06 prot_P43155 [cytosol] → (5Z,8Z,11Z)-eicosatrienoyl-CoA [endoplasmic reticulum] + L-carnitine [endoplasmic reticulum]
   Genes: CRAT

192. (No1)
   (13Z)-docosenoyl-CoA [endoplasmic reticulum] + L-carnitine [endoplasmic reticulum] + 7.215e-06 prot_P43155 [cytosol] → CoA [endoplasmic reticulum] + docosenoylcarnitine [endoplasmic reticulum]
   Genes: CRAT

193. (reversible) (No1)
   CoA [endoplasmic reticulum] + docosenoylcarnitine [endoplasmic reticulum] + 7.215e-06 prot_P43155 [cytosol] → (13Z)-docosenoyl-CoA [endoplasmic reticulum] + L-carnitine [endoplasmic reticulum]
   Genes: CRAT

194. (No1)
   (11Z)-docosenoyl-CoA [endoplasmic reticulum] + L-carnitine [endoplasmic reticulum] + 7.215e-06 prot_P43155 [cytosol] → CoA [endoplasmic reticulum] + docosenoylcarnitine(11) [endoplasmic reticulum]
   Genes: CRAT

195. (reversible) (No1)
   CoA [endoplasmic reticulum] + docosenoylcarnitine(11) [endoplasmic reticulum] + 7.215e-06 prot_P43155 [cytosol] → (11Z)-docosenoyl-CoA [endoplasmic reticulum] + L-carnitine [endoplasmic reticulum]
   Genes: CRAT

196. (No1)
   (6Z,9Z,12Z,15Z)-octadecatetraenoyl-CoA [endoplasmic reticulum] + L-carnitine [endoplasmic reticulum] + 7.215e-06 prot_P43155 [cytosol] → (6Z,9Z,12Z,15Z)-octadecatetraenoylcarnitine [endoplasmic reticulum] + CoA [endoplasmic reticulum]
   Genes: CRAT

197. (reversible) (No1)
   (6Z,9Z,12Z,15Z)-octadecatetraenoylcarnitine [endoplasmic reticulum] + CoA [endoplasmic reticulum] + 7.215e-06 prot_P43155 [cytosol] → (6Z,9Z,12Z,15Z)-octadecatetraenoyl-CoA [endoplasmic reticulum] + L-carnitine [endoplasmic reticulum]
   Genes: CRAT

198. (No1)
   (8Z,11Z,14Z,17Z)-eicosatetraenoyl-CoA [endoplasmic reticulum] + L-carnitine [endoplasmic reticulum] + 7.215e-06 prot_P43155 [cytosol] → (8Z,11Z,14Z,17Z)-eicosatetraenoylcarnitine [endoplasmic reticulum] + CoA [endoplasmic reticulum]
   Genes: CRAT

199. (reversible) (No1)
   (8Z,11Z,14Z,17Z)-eicosatetraenoylcarnitine [endoplasmic reticulum] + CoA [endoplasmic reticulum] + 7.215e-06 prot_P43155 [cytosol] → (8Z,11Z,14Z,17Z)-eicosatetraenoyl-CoA [endoplasmic reticulum] + L-carnitine [endoplasmic reticulum]
   Genes: CRAT

200. (No1)
   (5Z,8Z,11Z,14Z,17Z)-eicosapentaenoyl-CoA [endoplasmic reticulum] + L-carnitine [endoplasmic reticulum] + 7.215e-06 prot_P43155 [cytosol] → (5Z,8Z,11Z,14Z,17Z)-eicosapentaenoylcarnitine [endoplasmic reticulum] + CoA [endoplasmic reticulum]
   Genes: CRAT

201. (reversible) (No1)
   (5Z,8Z,11Z,14Z,17Z)-eicosapentaenoylcarnitine [endoplasmic reticulum] + CoA [endoplasmic reticulum] + 7.215e-06 prot_P43155 [cytosol] → (5Z,8Z,11Z,14Z,17Z)-eicosapentaenoyl-CoA [endoplasmic reticulum] + L-carnitine [endoplasmic reticulum]
   Genes: CRAT

202. (No1)
   (7Z,10Z,13Z,16Z,19Z)-docosapentaenoyl-CoA [endoplasmic reticulum] + L-carnitine [endoplasmic reticulum] + 7.215e-06 prot_P43155 [cytosol] → (7Z,10Z,13Z,16Z,19Z)-docosapentaenoylcarnitine [endoplasmic reticulum] + CoA [endoplasmic reticulum]
   Genes: CRAT

203. (reversible) (No1)
   (7Z,10Z,13Z,16Z,19Z)-docosapentaenoylcarnitine [endoplasmic reticulum] + CoA [endoplasmic reticulum] + 7.215e-06 prot_P43155 [cytosol] → (7Z,10Z,13Z,16Z,19Z)-docosapentaenoyl-CoA [endoplasmic reticulum] + L-carnitine [endoplasmic reticulum]
   Genes: CRAT

204. (No1)
   (4Z,7Z,10Z,13Z,16Z,19Z)-docosahexaenoyl-CoA [endoplasmic reticulum] + L-carnitine [endoplasmic reticulum] + 7.215e-06 prot_P43155 [cytosol] → CoA [endoplasmic reticulum] + docosahexaenoylcarnitine [endoplasmic reticulum]
   Genes: CRAT

205. (reversible) (No1)
   CoA [endoplasmic reticulum] + docosahexaenoylcarnitine [endoplasmic reticulum] + 7.215e-06 prot_P43155 [cytosol] → (4Z,7Z,10Z,13Z,16Z,19Z)-docosahexaenoyl-CoA [endoplasmic reticulum] + L-carnitine [endoplasmic reticulum]
   Genes: CRAT

206. (No1)
   (11Z,14Z,17Z)-eicosatrienoyl-CoA [endoplasmic reticulum] + L-carnitine [endoplasmic reticulum] + 7.215e-06 prot_P43155 [cytosol] → (11Z,14Z,17Z)-eicosatrienoylcarnitine [endoplasmic reticulum] + CoA [endoplasmic reticulum]
   Genes: CRAT

207. (reversible) (No1)
   (11Z,14Z,17Z)-eicosatrienoylcarnitine [endoplasmic reticulum] + CoA [endoplasmic reticulum] + 7.215e-06 prot_P43155 [cytosol] → (11Z,14Z,17Z)-eicosatrienoyl-CoA [endoplasmic reticulum] + L-carnitine [endoplasmic reticulum]
   Genes: CRAT

208. (No1)
   13,16,19-docosatrienoyl-CoA [endoplasmic reticulum] + L-carnitine [endoplasmic reticulum] + 7.215e-06 prot_P43155 [cytosol] → 13,16,19-docosatrienoylcarnitine [endoplasmic reticulum] + CoA [endoplasmic reticulum]
   Genes: CRAT

209. (reversible) (No1)
   13,16,19-docosatrienoylcarnitine [endoplasmic reticulum] + CoA [endoplasmic reticulum] + 7.215e-06 prot_P43155 [cytosol] → 13,16,19-docosatrienoyl-CoA [endoplasmic reticulum] + L-carnitine [endoplasmic reticulum]
   Genes: CRAT

210. (No1)
   10,13,16,19-docosatetraenoyl-CoA [endoplasmic reticulum] + L-carnitine [endoplasmic reticulum] + 7.215e-06 prot_P43155 [cytosol] → 10,13,16,19-docosatetraenoylcarnitine [endoplasmic reticulum] + CoA [endoplasmic reticulum]
   Genes: CRAT

211. (reversible) (No1)
   10,13,16,19-docosatetraenoylcarnitine [endoplasmic reticulum] + CoA [endoplasmic reticulum] + 7.215e-06 prot_P43155 [cytosol] → 10,13,16,19-docosatetraenoyl-CoA [endoplasmic reticulum] + L-carnitine [endoplasmic reticulum]
   Genes: CRAT

212. (No1)
   12,15,18,21-tetracosatetraenoyl-CoA [endoplasmic reticulum] + L-carnitine [endoplasmic reticulum] + 7.215e-06 prot_P43155 [cytosol] → 12,15,18,21-tetracosatetraenoylcarnitine [endoplasmic reticulum] + CoA [endoplasmic reticulum]
   Genes: CRAT

213. (reversible) (No1)
   12,15,18,21-tetracosatetraenoylcarnitine [endoplasmic reticulum] + CoA [endoplasmic reticulum] + 7.215e-06 prot_P43155 [cytosol] → 12,15,18,21-tetracosatetraenoyl-CoA [endoplasmic reticulum] + L-carnitine [endoplasmic reticulum]
   Genes: CRAT

214. (No1)
   (7Z,10Z,13Z,16Z)-docosatetraenoyl-CoA [endoplasmic reticulum] + L-carnitine [endoplasmic reticulum] + 7.215e-06 prot_P43155 [cytosol] → CoA [endoplasmic reticulum] + ocosatetraenoylcarnitine [endoplasmic reticulum]
   Genes: CRAT

215. (reversible) (No1)
   CoA [endoplasmic reticulum] + ocosatetraenoylcarnitine [endoplasmic reticulum] + 7.215e-06 prot_P43155 [cytosol] → (7Z,10Z,13Z,16Z)-docosatetraenoyl-CoA [endoplasmic reticulum] + L-carnitine [endoplasmic reticulum]
   Genes: CRAT

216. (No1)
   (4Z,7Z,10Z,13Z,16Z)-docosapentaenoyl-CoA [endoplasmic reticulum] + L-carnitine [endoplasmic reticulum] + 7.215e-06 prot_P43155 [cytosol] → (4Z,7Z,10Z,13Z,16Z)-docosapentaenoylcarnitine [endoplasmic reticulum] + CoA [endoplasmic reticulum]
   Genes: CRAT

217. (reversible) (No1)
   (4Z,7Z,10Z,13Z,16Z)-docosapentaenoylcarnitine [endoplasmic reticulum] + CoA [endoplasmic reticulum] + 7.215e-06 prot_P43155 [cytosol] → (4Z,7Z,10Z,13Z,16Z)-docosapentaenoyl-CoA [endoplasmic reticulum] + L-carnitine [endoplasmic reticulum]
   Genes: CRAT

218. (No1)
   (11Z,14Z)-eicosadienoyl-CoA [endoplasmic reticulum] + L-carnitine [endoplasmic reticulum] + 7.215e-06 prot_P43155 [cytosol] → CoA [endoplasmic reticulum] + eicosadienoylcarnitine [endoplasmic reticulum]
   Genes: CRAT

219. (reversible) (No1)
   CoA [endoplasmic reticulum] + eicosadienoylcarnitine [endoplasmic reticulum] + 7.215e-06 prot_P43155 [cytosol] → (11Z,14Z)-eicosadienoyl-CoA [endoplasmic reticulum] + L-carnitine [endoplasmic reticulum]
   Genes: CRAT

220. (No1)
   (13Z,16Z)-docosadienoyl-CoA [endoplasmic reticulum] + L-carnitine [endoplasmic reticulum] + 7.215e-06 prot_P43155 [cytosol] → (13Z,16Z)-docosadienoylcarnitine [endoplasmic reticulum] + CoA [endoplasmic reticulum] + H+ [endoplasmic reticulum]
   Genes: CRAT

221. (reversible) (No1)
   (13Z,16Z)-docosadienoylcarnitine [endoplasmic reticulum] + CoA [endoplasmic reticulum] + H+ [endoplasmic reticulum] + 7.215e-06 prot_P43155 [cytosol] → (13Z,16Z)-docosadienoyl-CoA [endoplasmic reticulum] + L-carnitine [endoplasmic reticulum]
   Genes: CRAT

222. (No1)
   10,13,16-docosatrienoyl-CoA [endoplasmic reticulum] + L-carnitine [endoplasmic reticulum] + 7.215e-06 prot_P43155 [cytosol] → 10,13,16-docosatrienoylcarnitine [endoplasmic reticulum] + CoA [endoplasmic reticulum]
   Genes: CRAT

223. (reversible) (No1)
   10,13,16-docosatrienoylcarnitine [endoplasmic reticulum] + CoA [endoplasmic reticulum] + 7.215e-06 prot_P43155 [cytosol] → 10,13,16-docosatrienoyl-CoA [endoplasmic reticulum] + L-carnitine [endoplasmic reticulum]
   Genes: CRAT

224. (No1)
   (15Z)-tetracosenoyl-CoA [endoplasmic reticulum] + L-carnitine [endoplasmic reticulum] + 7.215e-06 prot_P43155 [cytosol] → (15Z)-tetracosenoylcarnitine [endoplasmic reticulum] + CoA [endoplasmic reticulum]
   Genes: CRAT

225. (reversible) (No1)
   (15Z)-tetracosenoylcarnitine [endoplasmic reticulum] + CoA [endoplasmic reticulum] + 7.215e-06 prot_P43155 [cytosol] → (15Z)-tetracosenoyl-CoA [endoplasmic reticulum] + L-carnitine [endoplasmic reticulum]
   Genes: CRAT

226. (No1)
   (9Z,12Z,15Z,18Z,21Z)-tetracosapentaenoyl-CoA [endoplasmic reticulum] + L-carnitine [endoplasmic reticulum] + 7.215e-06 prot_P43155 [cytosol] → (9Z,12Z,15Z,18Z,21Z)-tetracosapentaenoylcarnitine [endoplasmic reticulum] + CoA [endoplasmic reticulum]
   Genes: CRAT

227. (reversible) (No1)
   (9Z,12Z,15Z,18Z,21Z)-tetracosapentaenoylcarnitine [endoplasmic reticulum] + CoA [endoplasmic reticulum] + 7.215e-06 prot_P43155 [cytosol] → (9Z,12Z,15Z,18Z,21Z)-tetracosapentaenoyl-CoA [endoplasmic reticulum] + L-carnitine [endoplasmic reticulum]
   Genes: CRAT

228. (No1)
   (9Z,12Z,15Z,18Z)-tetracosatetraenoyl-CoA [endoplasmic reticulum] + L-carnitine [endoplasmic reticulum] + 7.215e-06 prot_P43155 [cytosol] → (9Z,12Z,15Z,18Z)-tetracosatetraenoylcarnitine [endoplasmic reticulum] + CoA [endoplasmic reticulum]
   Genes: CRAT

229. (reversible) (No1)
   (9Z,12Z,15Z,18Z)-tetracosatetraenoylcarnitine [endoplasmic reticulum] + CoA [endoplasmic reticulum] + 7.215e-06 prot_P43155 [cytosol] → (9Z,12Z,15Z,18Z)-tetracosatetraenoyl-CoA [endoplasmic reticulum] + L-carnitine [endoplasmic reticulum]
   Genes: CRAT

230. (No1)
   (6Z,9Z,12Z,15Z,18Z)-tetracosapentaenoyl-CoA [endoplasmic reticulum] + L-carnitine [endoplasmic reticulum] + 7.215e-06 prot_P43155 [cytosol] → (6Z,9Z,12Z,15Z,18Z)-tetracosapentaenoylcarnitine [endoplasmic reticulum] + CoA [endoplasmic reticulum]
   Genes: CRAT

231. (reversible) (No1)
   (6Z,9Z,12Z,15Z,18Z)-tetracosapentaenoylcarnitine [endoplasmic reticulum] + CoA [endoplasmic reticulum] + 7.215e-06 prot_P43155 [cytosol] → (6Z,9Z,12Z,15Z,18Z)-tetracosapentaenoyl-CoA [endoplasmic reticulum] + L-carnitine [endoplasmic reticulum]
   Genes: CRAT

232. (No1)
   (6Z,9Z,12Z,15Z,18Z,21Z)-tetracosahexaenoyl-CoA [endoplasmic reticulum] + L-carnitine [endoplasmic reticulum] + 7.215e-06 prot_P43155 [cytosol] → (6Z,9Z,12Z,15Z,18Z,21Z)-tetracosahexaenoylcarnitine [endoplasmic reticulum] + CoA [endoplasmic reticulum]
   Genes: CRAT

233. (reversible) (No1)
   (6Z,9Z,12Z,15Z,18Z,21Z)-tetracosahexaenoylcarnitine [endoplasmic reticulum] + CoA [endoplasmic reticulum] + 7.215e-06 prot_P43155 [cytosol] → (6Z,9Z,12Z,15Z,18Z,21Z)-tetracosahexaenoyl-CoA [endoplasmic reticulum] + L-carnitine [endoplasmic reticulum]
   Genes: CRAT

234. (reversible) (No1)
   acetyl-CoA [endoplasmic reticulum] + L-carnitine [endoplasmic reticulum] + 7.215e-06 prot_P43155 [cytosol] → CoA [endoplasmic reticulum] + O-acetylcarnitine [endoplasmic reticulum]
   Genes: CRAT

235. (No1)
   CoA [endoplasmic reticulum] + O-acetylcarnitine [endoplasmic reticulum] + 7.215e-06 prot_P43155 [cytosol] → acetyl-CoA [endoplasmic reticulum] + L-carnitine [endoplasmic reticulum]
   Genes: CRAT

236. (reversible) (No1)
   L-carnitine [endoplasmic reticulum] + malonyl-CoA [endoplasmic reticulum] + 7.215e-06 prot_P43155 [cytosol] → CoA [endoplasmic reticulum] + malonyl-carnitin [endoplasmic reticulum]
   Genes: CRAT

237. (No1)
   CoA [endoplasmic reticulum] + malonyl-carnitin [endoplasmic reticulum] + 7.215e-06 prot_P43155 [cytosol] → L-carnitine [endoplasmic reticulum] + malonyl-CoA [endoplasmic reticulum]
   Genes: CRAT

238. (reversible) (No1)
   L-carnitine [endoplasmic reticulum] + tridecanoyl-CoA [endoplasmic reticulum] + 7.215e-06 prot_P43155 [cytosol] → CoA [endoplasmic reticulum] + tridecanoylcarnitine [endoplasmic reticulum]
   Genes: CRAT

239. (No1)
   CoA [endoplasmic reticulum] + tridecanoylcarnitine [endoplasmic reticulum] + 7.215e-06 prot_P43155 [cytosol] → L-carnitine [endoplasmic reticulum] + tridecanoyl-CoA [endoplasmic reticulum]
   Genes: CRAT

240. (reversible) (No1)
   L-carnitine [endoplasmic reticulum] + myristoyl-CoA [endoplasmic reticulum] + 7.215e-06 prot_P43155 [cytosol] → CoA [endoplasmic reticulum] + tetradecanoylcarnitine [endoplasmic reticulum]
   Genes: CRAT

241. (No1)
   CoA [endoplasmic reticulum] + tetradecanoylcarnitine [endoplasmic reticulum] + 7.215e-06 prot_P43155 [cytosol] → L-carnitine [endoplasmic reticulum] + myristoyl-CoA [endoplasmic reticulum]
   Genes: CRAT

242. (reversible) (No1)
   L-carnitine [endoplasmic reticulum] + pentadecanoyl-CoA [endoplasmic reticulum] + 7.215e-06 prot_P43155 [cytosol] → CoA [endoplasmic reticulum] + pentadecanoylcarnitine [endoplasmic reticulum]
   Genes: CRAT

243. (No1)
   CoA [endoplasmic reticulum] + pentadecanoylcarnitine [endoplasmic reticulum] + 7.215e-06 prot_P43155 [cytosol] → L-carnitine [endoplasmic reticulum] + pentadecanoyl-CoA [endoplasmic reticulum]
   Genes: CRAT

244. (reversible) (No1)
   L-carnitine [endoplasmic reticulum] + palmitoyl-CoA [endoplasmic reticulum] + 7.215e-06 prot_P43155 [cytosol] → CoA [endoplasmic reticulum] + L-palmitoylcarnitine [endoplasmic reticulum]
   Genes: CRAT

245. (No1)
   CoA [endoplasmic reticulum] + L-palmitoylcarnitine [endoplasmic reticulum] + 7.215e-06 prot_P43155 [cytosol] → L-carnitine [endoplasmic reticulum] + palmitoyl-CoA [endoplasmic reticulum]
   Genes: CRAT

246. (reversible) (No1)
   L-carnitine [endoplasmic reticulum] + palmitoleoyl-CoA [endoplasmic reticulum] + 7.215e-06 prot_P43155 [cytosol] → CoA [endoplasmic reticulum] + palmitoleoyl-carnitine [endoplasmic reticulum]
   Genes: CRAT

247. (No1)
   CoA [endoplasmic reticulum] + palmitoleoyl-carnitine [endoplasmic reticulum] + 7.215e-06 prot_P43155 [cytosol] → L-carnitine [endoplasmic reticulum] + palmitoleoyl-CoA [endoplasmic reticulum]
   Genes: CRAT

248. (reversible) (No1)
   L-carnitine [endoplasmic reticulum] + stearoyl-CoA [endoplasmic reticulum] + 7.215e-06 prot_P43155 [cytosol] → CoA [endoplasmic reticulum] + stearoylcarnitine [endoplasmic reticulum]
   Genes: CRAT

249. (No1)
   CoA [endoplasmic reticulum] + stearoylcarnitine [endoplasmic reticulum] + 7.215e-06 prot_P43155 [cytosol] → L-carnitine [endoplasmic reticulum] + stearoyl-CoA [endoplasmic reticulum]
   Genes: CRAT

250. (reversible) (No1)
   cis-vaccenoyl-CoA [endoplasmic reticulum] + L-carnitine [endoplasmic reticulum] + 7.215e-06 prot_P43155 [cytosol] → CoA [endoplasmic reticulum] + octadecenoylcarnitine(7) [endoplasmic reticulum]
   Genes: CRAT

251. (No1)
   CoA [endoplasmic reticulum] + octadecenoylcarnitine(7) [endoplasmic reticulum] + 7.215e-06 prot_P43155 [cytosol] → cis-vaccenoyl-CoA [endoplasmic reticulum] + L-carnitine [endoplasmic reticulum]
   Genes: CRAT

252. (reversible) (No1)
   L-carnitine [endoplasmic reticulum] + oleoyl-CoA [endoplasmic reticulum] + 7.215e-06 prot_P43155 [cytosol] → CoA [endoplasmic reticulum] + L-oleoylcarnitine [endoplasmic reticulum]
   Genes: CRAT

253. (No1)
   CoA [endoplasmic reticulum] + L-oleoylcarnitine [endoplasmic reticulum] + 7.215e-06 prot_P43155 [cytosol] → L-carnitine [endoplasmic reticulum] + oleoyl-CoA [endoplasmic reticulum]
   Genes: CRAT

254. (reversible) (No1)
   L-carnitine [endoplasmic reticulum] + nonadecanoyl-CoA [endoplasmic reticulum] + 7.215e-06 prot_P43155 [cytosol] → CoA [endoplasmic reticulum] + nonadecanoylcarnitine [endoplasmic reticulum]
   Genes: CRAT

255. (No1)
   CoA [endoplasmic reticulum] + nonadecanoylcarnitine [endoplasmic reticulum] + 7.215e-06 prot_P43155 [cytosol] → L-carnitine [endoplasmic reticulum] + nonadecanoyl-CoA [endoplasmic reticulum]
   Genes: CRAT

256. (reversible) (No1)
   heneicosanoyl-CoA [endoplasmic reticulum] + L-carnitine [endoplasmic reticulum] + 7.215e-06 prot_P43155 [cytosol] → CoA [endoplasmic reticulum] + heneicosanoylcarnitine [endoplasmic reticulum]
   Genes: CRAT

257. (No1)
   CoA [endoplasmic reticulum] + heneicosanoylcarnitine [endoplasmic reticulum] + 7.215e-06 prot_P43155 [cytosol] → heneicosanoyl-CoA [endoplasmic reticulum] + L-carnitine [endoplasmic reticulum]
   Genes: CRAT

258. (reversible) (No1)
   docosanoyl-CoA [endoplasmic reticulum] + L-carnitine [endoplasmic reticulum] + 7.215e-06 prot_P43155 [cytosol] → CoA [endoplasmic reticulum] + docosanoylcarnitine [endoplasmic reticulum]
   Genes: CRAT

259. (No1)
   CoA [endoplasmic reticulum] + docosanoylcarnitine [endoplasmic reticulum] + 7.215e-06 prot_P43155 [cytosol] → docosanoyl-CoA [endoplasmic reticulum] + L-carnitine [endoplasmic reticulum]
   Genes: CRAT

260. (reversible) (No1)
   L-carnitine [endoplasmic reticulum] + linolenoyl-CoA [endoplasmic reticulum] + 7.215e-06 prot_P43155 [cytosol] → CoA [endoplasmic reticulum] + octadecatrienoylcarnitine [endoplasmic reticulum]
   Genes: CRAT

261. (No1)
   CoA [endoplasmic reticulum] + octadecatrienoylcarnitine [endoplasmic reticulum] + 7.215e-06 prot_P43155 [cytosol] → L-carnitine [endoplasmic reticulum] + linolenoyl-CoA [endoplasmic reticulum]
   Genes: CRAT

262. (reversible) (No1)
   L-carnitine [endoplasmic reticulum] + linoleoyl-CoA [endoplasmic reticulum] + 7.215e-06 prot_P43155 [cytosol] → CoA [endoplasmic reticulum] + linoleic-carnitine [endoplasmic reticulum]
   Genes: CRAT

263. (No1)
   CoA [endoplasmic reticulum] + linoleic-carnitine [endoplasmic reticulum] + 7.215e-06 prot_P43155 [cytosol] → L-carnitine [endoplasmic reticulum] + linoleoyl-CoA [endoplasmic reticulum]
   Genes: CRAT

264. (reversible) (No1)
   gamma-linolenoyl-CoA [endoplasmic reticulum] + L-carnitine [endoplasmic reticulum] + 7.215e-06 prot_P43155 [cytosol] → CoA [endoplasmic reticulum] + gamma-linolenoylcarnitine [endoplasmic reticulum]
   Genes: CRAT

265. (No1)
   CoA [endoplasmic reticulum] + gamma-linolenoylcarnitine [endoplasmic reticulum] + 7.215e-06 prot_P43155 [cytosol] → gamma-linolenoyl-CoA [endoplasmic reticulum] + L-carnitine [endoplasmic reticulum]
   Genes: CRAT

266. (reversible) (No1)
   dihomo-gamma-linolenoyl-CoA [endoplasmic reticulum] + L-carnitine [endoplasmic reticulum] + 7.215e-06 prot_P43155 [cytosol] → CoA [endoplasmic reticulum] + eicosatrienoylcarnitine [endoplasmic reticulum]
   Genes: CRAT

267. (No1)
   CoA [endoplasmic reticulum] + eicosatrienoylcarnitine [endoplasmic reticulum] + 7.215e-06 prot_P43155 [cytosol] → dihomo-gamma-linolenoyl-CoA [endoplasmic reticulum] + L-carnitine [endoplasmic reticulum]
   Genes: CRAT

268. (reversible) (No1)
   arachidonyl-CoA [endoplasmic reticulum] + L-carnitine [endoplasmic reticulum] + 7.215e-06 prot_P43155 [cytosol] → arachidonyl-carnitine [endoplasmic reticulum] + CoA [endoplasmic reticulum]
   Genes: CRAT

269. (No1)
   arachidonyl-carnitine [endoplasmic reticulum] + CoA [endoplasmic reticulum] + 7.215e-06 prot_P43155 [cytosol] → arachidonyl-CoA [endoplasmic reticulum] + L-carnitine [endoplasmic reticulum]
   Genes: CRAT

270. (reversible) (No1)
   L-carnitine [endoplasmic reticulum] + tricosanoyl-CoA [endoplasmic reticulum] + 7.215e-06 prot_P43155 [cytosol] → CoA [endoplasmic reticulum] + tricosanoylcarnitine [endoplasmic reticulum]
   Genes: CRAT

271. (No1)
   CoA [endoplasmic reticulum] + tricosanoylcarnitine [endoplasmic reticulum] + 7.215e-06 prot_P43155 [cytosol] → L-carnitine [endoplasmic reticulum] + tricosanoyl-CoA [endoplasmic reticulum]
   Genes: CRAT

272. (reversible) (No1)
   L-carnitine [endoplasmic reticulum] + tetracosanoyl-CoA [endoplasmic reticulum] + 7.215e-06 prot_P43155 [cytosol] → CoA [endoplasmic reticulum] + tetracosanoylcarnitine [endoplasmic reticulum]
   Genes: CRAT

273. (No1)
   CoA [endoplasmic reticulum] + tetracosanoylcarnitine [endoplasmic reticulum] + 7.215e-06 prot_P43155 [cytosol] → L-carnitine [endoplasmic reticulum] + tetracosanoyl-CoA [endoplasmic reticulum]
   Genes: CRAT

274. (reversible) (No1)
   hexacosanoyl-CoA [endoplasmic reticulum] + L-carnitine [endoplasmic reticulum] + 7.215e-06 prot_P43155 [cytosol] → CoA [endoplasmic reticulum] + hexacosanoylcarnitine [endoplasmic reticulum]
   Genes: CRAT

275. (No1)
   CoA [endoplasmic reticulum] + hexacosanoylcarnitine [endoplasmic reticulum] + 7.215e-06 prot_P43155 [cytosol] → hexacosanoyl-CoA [endoplasmic reticulum] + L-carnitine [endoplasmic reticulum]
   Genes: CRAT

276. (reversible) (arm)
   L-carnitine + tricosanoyl-CoA → pmet_HMR_2906_REV  (cytosol)
   Genes: CPT1A or CPT1C or CPT1B

277. (reversible) (No1)
   1.4172e-07 prot_P50416 + pmet_HMR_2906_REV → CoA + tricosanoylcarnitine  (cytosol)
   Genes: CPT1A

278. (arm)
   CoA + tricosanoylcarnitine → pmet_HMR_2906  (cytosol)
   Genes: CPT1A or CPT1C or CPT1B

279. (No1)
   1.4172e-07 prot_P50416 + pmet_HMR_2906 → L-carnitine + tricosanoyl-CoA  (cytosol)
   Genes: CPT1A

280. (reversible) (arm)
   L-carnitine + tetracosanoyl-CoA → pmet_HMR_2909_REV  (cytosol)
   Genes: CPT1A or CPT1C or CPT1B

281. (reversible) (No1)
   1.4172e-07 prot_P50416 + pmet_HMR_2909_REV → CoA + tetracosanoylcarnitine  (cytosol)
   Genes: CPT1A

282. (arm)
   CoA + tetracosanoylcarnitine → pmet_HMR_2909  (cytosol)
   Genes: CPT1A or CPT1C or CPT1B

283. (No1)
   1.4172e-07 prot_P50416 + pmet_HMR_2909 → L-carnitine + tetracosanoyl-CoA  (cytosol)
   Genes: CPT1A

284. (reversible) (arm)
   hexacosenoyl-CoA + L-carnitine → pmet_HMR_2918_REV  (cytosol)
   Genes: CPT1A or CPT1C or CPT1B

285. (reversible) (No1)
   1.4172e-07 prot_P50416 + pmet_HMR_2918_REV → CoA + hexacosenoylcarnitine  (cytosol)
   Genes: CPT1A

286. (arm)
   CoA + hexacosenoylcarnitine → pmet_HMR_2918  (cytosol)
   Genes: CPT1A or CPT1C or CPT1B

287. (No1)
   1.4172e-07 prot_P50416 + pmet_HMR_2918 → hexacosenoyl-CoA + L-carnitine  (cytosol)
   Genes: CPT1A

288. (No2)
   1.4172e-07 prot_Q8TCG5 + pmet_HMR_2918 → hexacosenoyl-CoA + L-carnitine  (cytosol)
   Genes: CPT1C

289. (No3)
   1.4172e-07 prot_Q92523 + pmet_HMR_2918 → hexacosenoyl-CoA + L-carnitine  (cytosol)
   Genes: CPT1B

290. (reversible) (No2)
   1.4172e-07 prot_Q8TCG5 + pmet_HMR_2918_REV → CoA + hexacosenoylcarnitine  (cytosol)
   Genes: CPT1C

291. (reversible) (No3)
   1.4172e-07 prot_Q92523 + pmet_HMR_2918_REV → CoA + hexacosenoylcarnitine  (cytosol)
   Genes: CPT1B

292. (No2)
   1.4172e-07 prot_Q8TCG5 + pmet_HMR_2909 → L-carnitine + tetracosanoyl-CoA  (cytosol)
   Genes: CPT1C

293. (No3)
   1.4172e-07 prot_Q92523 + pmet_HMR_2909 → L-carnitine + tetracosanoyl-CoA  (cytosol)
   Genes: CPT1B

294. (reversible) (No2)
   1.4172e-07 prot_Q8TCG5 + pmet_HMR_2909_REV → CoA + tetracosanoylcarnitine  (cytosol)
   Genes: CPT1C

295. (reversible) (No3)
   1.4172e-07 prot_Q92523 + pmet_HMR_2909_REV → CoA + tetracosanoylcarnitine  (cytosol)
   Genes: CPT1B

296. (No2)
   1.4172e-07 prot_Q8TCG5 + pmet_HMR_2906 → L-carnitine + tricosanoyl-CoA  (cytosol)
   Genes: CPT1C

297. (No3)
   1.4172e-07 prot_Q92523 + pmet_HMR_2906 → L-carnitine + tricosanoyl-CoA  (cytosol)
   Genes: CPT1B

298. (reversible) (No2)
   1.4172e-07 prot_Q8TCG5 + pmet_HMR_2906_REV → CoA + tricosanoylcarnitine  (cytosol)
   Genes: CPT1C

299. (reversible) (No3)
   1.4172e-07 prot_Q92523 + pmet_HMR_2906_REV → CoA + tricosanoylcarnitine  (cytosol)
   Genes: CPT1B

300. (No2)
   1.4172e-07 prot_Q8TCG5 + pmet_HMR_2915 → hexacosanoyl-CoA + L-carnitine  (cytosol)
   Genes: CPT1C

301. (No3)
   1.4172e-07 prot_Q92523 + pmet_HMR_2915 → hexacosanoyl-CoA + L-carnitine  (cytosol)
   Genes: CPT1B

302. (reversible) (No2)
   1.4172e-07 prot_Q8TCG5 + pmet_HMR_2930_REV → (6Z,9Z,12Z,15Z,18Z,21Z)-tetracosahexaenoyl-CoA + L-carnitine  (cytosol)
   Genes: CPT1C

303. (reversible) (No3)
   1.4172e-07 prot_Q92523 + pmet_HMR_2930_REV → (6Z,9Z,12Z,15Z,18Z,21Z)-tetracosahexaenoyl-CoA + L-carnitine  (cytosol)
   Genes: CPT1B

304. (reversible) (No2)
   1.4172e-07 prot_Q8TCG5 + pmet_HMR_2927_REV → (6Z,9Z,12Z,15Z,18Z)-tetracosapentaenoyl-CoA + L-carnitine  (cytosol)
   Genes: CPT1C

305. (reversible) (No3)
   1.4172e-07 prot_Q92523 + pmet_HMR_2927_REV → (6Z,9Z,12Z,15Z,18Z)-tetracosapentaenoyl-CoA + L-carnitine  (cytosol)
   Genes: CPT1B

306. (reversible) (No2)
   1.4172e-07 prot_Q8TCG5 + pmet_HMR_2924_REV → (9Z,12Z,15Z,18Z)-tetracosatetraenoyl-CoA + L-carnitine  (cytosol)
   Genes: CPT1C

307. (reversible) (No3)
   1.4172e-07 prot_Q92523 + pmet_HMR_2924_REV → (9Z,12Z,15Z,18Z)-tetracosatetraenoyl-CoA + L-carnitine  (cytosol)
   Genes: CPT1B

308. (reversible) (No2)
   1.4172e-07 prot_Q8TCG5 + pmet_HMR_2921_REV → (9Z,12Z,15Z,18Z,21Z)-tetracosapentaenoyl-CoA + L-carnitine  (cytosol)
   Genes: CPT1C

309. (reversible) (No3)
   1.4172e-07 prot_Q92523 + pmet_HMR_2921_REV → (9Z,12Z,15Z,18Z,21Z)-tetracosapentaenoyl-CoA + L-carnitine  (cytosol)
   Genes: CPT1B

310. (reversible) (No2)
   1.4172e-07 prot_Q8TCG5 + pmet_HMR_2912_REV → (15Z)-tetracosenoyl-CoA + L-carnitine  (cytosol)
   Genes: CPT1C

311. (reversible) (No3)
   1.4172e-07 prot_Q92523 + pmet_HMR_2912_REV → (15Z)-tetracosenoyl-CoA + L-carnitine  (cytosol)
   Genes: CPT1B

Subsystem: Carnitine shuttle (endoplasmic reticular)